Adenosylcobalamin biosynthesis in Micromonospora rhizosphaerae

Class: Cofactor biosynthesis. Proteins placed by automatic annotation (unreviewed entries).

Sub-pathway: adenosylcobalamin from cob(II)yrinate a,c-diamide
Step 2 of 7: corrinoid adenosyltransferase (EC 2.5.1.17). Genes: GA0070624_6525 (A0A1C6TC14)
  2 cob(II)alamin + reduced [electron-transfer flavoprotein] + 2 ATP = 2 adenosylcob(III)alamin + 2 triphosphate + oxidized [electron-transfer flavoprotein] + 3 H(+) [RHEA:28671]
  2 cob(II)yrinate a,c diamide + reduced [electron-transfer flavoprotein] + 2 ATP = 2 adenosylcob(III)yrinate a,c-diamide + 2 triphosphate + oxidized [electron-transfer flavoprotein] + 3 H(+) [RHEA:11528]
Step 5 of 7: adenosylcobinamide-phosphate guanylyltransferase (EC 2.7.7.62); adenosylcobinamide kinase (EC 2.7.1.156). Genes: GA0070624_5994 (A0A1C6T7K3)
  adenosylcob(III)inamide phosphate + GTP + H(+) = adenosylcob(III)inamide-GDP + diphosphate [RHEA:22712]
  adenosylcob(III)inamide + GTP = adenosylcob(III)inamide phosphate + GDP + H(+) [RHEA:15765]
  adenosylcob(III)inamide + ATP = adenosylcob(III)inamide phosphate + ADP + H(+) [RHEA:15769]
Step 7 of 7: adenosylcobinamide-GDP ribazoletransferase (EC 2.7.8.26). Genes: cobS (GA0070624_5995, A0A1C6T818)
  alpha-ribazole 5'-phosphate + adenosylcob(III)inamide-GDP = adenosylcob(III)alamin 5'-phosphate + GMP + H(+) [RHEA:23560]
  alpha-ribazole + adenosylcob(III)inamide-GDP = adenosylcob(III)alamin + GMP + H(+) [RHEA:16049]

Not placed at a step:
Other members. Genes: cobQ (GA0070624_6419, A0A1C6TB43), cobD (GA0070624_6420, A0A1C6TBY6)
